Lipoprotein biosynthesis (signal peptide cleavage) in Oceanispirochaeta crateris

Class: Protein modification. Proteins placed by automatic annotation (unreviewed entries).

Other members. Genes: lspA (EXM22_15045, A0A5C1QRU0)
